Fatty acid biosynthesis in Sphingomonas jatrophae

Class: Lipid metabolism. Proteins placed by automatic annotation (unreviewed entries).

Member: enoyl-[acyl-carrier-protein] reductase (NADH) (EC 1.3.1.9). Genes: SAMN05192580_1954 (A0A1I6KYC4)
  a 2,3-saturated acyl-[ACP] + NAD(+) = a (2E)-enoyl-[ACP] + NADH + H(+) [RHEA:10240]
Member: beta-ketoacyl-[acyl-carrier-protein] synthase III (EC 2.3.1.180). Genes: fabH (SAMN05192580_3543, A0A1I6M675)
  malonyl-[ACP] + acetyl-CoA + H(+) = 3-oxobutanoyl-[ACP] + CO2 + CoA [RHEA:12080]
Member: 3-oxoacyl-[acyl-carrier-protein] reductase (EC 1.1.1.100). Genes: SAMN05192580_0360 (A0A1I6JJV4)
  a (3R)-hydroxyacyl-[ACP] + NADP(+) = a 3-oxoacyl-[ACP] + NADPH + H(+) [RHEA:17397]
Member: beta-ketoacyl-[acyl-carrier-protein] synthase I (EC 2.3.1.41); beta-ketoacyl-[acyl-carrier-protein] synthase II (EC 2.3.1.179). Genes: SAMN05192580_0362 (A0A1I6JJU7)
  a fatty acyl-[ACP] + malonyl-[ACP] + H(+) = a 3-oxoacyl-[ACP] + holo-[ACP] + CO2 [RHEA:22836]
  (9Z)-hexadecenoyl-[ACP] + malonyl-[ACP] + H(+) = 3-oxo-(11Z)-octadecenoyl-[ACP] + holo-[ACP] + CO2 [RHEA:55040]
Other members. Genes: acpP (SAMN05192580_0361, A0A1I6JJT1), SAMN05192580_1467 (A0A1I6K9A7)
